# Glycine, serine and threonine metabolism - Maioricimonas rarisocia
KEGG pathway mri00260
Organism: Maioricimonas rarisocia (Prokaryotes > Bacteria > Planctomycetota > Maioricimonas)
Projected from a reference pathway through KEGG orthologs, so not all of it need apply to this organism.
Class: Metabolism > Amino acid metabolism

## Serine biosynthesis, glycerate-3P => serine (module M00020, complete in this genome)
(1) 3-Phospho-D-glycerate <=> 3-Phosphonooxypyruvate. 3-Phospho-D-glycerate + NAD+ <=> 3-Phosphonooxypyruvate + NADH + H+ (R01513, EC 1.1.1.95). Catalysed by D-3-phosphoglycerate dehydrogenase / 2-oxoglutarate reductase: serA_1 (Mal4_16100), serA_2 (Mal4_37950).
(2) 3-Phosphonooxypyruvate <=> O-Phospho-L-serine. O-Phospho-L-serine + 2-Oxoglutarate <=> 3-Phosphonooxypyruvate + L-Glutamate (R04173, EC 2.6.1.52). Catalysed by phosphoserine aminotransferase: serC (Mal4_31040).
(3) O-Phospho-L-serine => L-Serine. O-Phospho-L-serine + H2O <=> L-Serine + Orthophosphate (R00582, EC 3.1.3.3). Catalysed by phosphoserine phosphatase: pspA_2 (Mal4_58850).

## Glycine cleavage system (module M00621, complete in this genome)
(1) Glycine + Lipoylprotein <=> [Protein]-S8-aminomethyldihydrolipoyllysine + CO2 (R03425, EC 1.4.4.2). Catalysed by glycine cleavage system P protein (glycine dehydrogenase) subunit 1: gcvPA (Mal4_30090); glycine cleavage system P protein (glycine dehydrogenase) subunit 2: gcvPB (Mal4_30080).
(2) [Protein]-S8-aminomethyldihydrolipoyllysine + Tetrahydrofolate <=> Dihydrolipoylprotein + 5,10-Methylenetetrahydrofolate + Ammonia (R04125, EC 2.1.2.10). Catalysed by glycine cleavage system T protein (aminomethyltransferase): gcvT_2 (Mal4_42540).
(3) Dihydrolipoylprotein => Lipoylprotein. Dihydrolipoylprotein + NAD+ <=> Lipoylprotein + NADH + H+ (R03815, EC 1.8.1.4). Catalysed by dihydrolipoyl dehydrogenase: lpd3 (Mal4_26920), lpdA (Mal4_41210).
(4) From the substrate of step 2: Glycine + Tetrahydrofolate => Ammonia + 5,10-Methylenetetrahydrofolate. Glycine + Tetrahydrofolate + NAD+ <=> 5,10-Methylenetetrahydrofolate + Ammonia + CO2 + NADH + H+ (R01221, EC 1.4.1.27). Catalysed by glycine cleavage system P protein (glycine dehydrogenase) subunit 1: gcvPA; glycine cleavage system P protein (glycine dehydrogenase) subunit 2: gcvPB; dihydrolipoyl dehydrogenase: lpd3, lpdA; glycine cleavage system T protein (aminomethyltransferase): gcvT_2; glycine cleavage system H protein: gcvH_1 (Mal4_16190), gcvH_2 (Mal4_30100).

## Threonine biosynthesis, aspartate => homoserine => threonine (module M00018, partly present)
(1) L-Aspartate => 4-Phospho-L-aspartate. ATP + L-Aspartate <=> ADP + 4-Phospho-L-aspartate (R00480, EC 2.7.2.4). Catalysed by aspartate kinase: lysC (Mal4_21740).
(2) 4-Phospho-L-aspartate => L-Aspartate 4-semialdehyde. L-Aspartate 4-semialdehyde + Orthophosphate + NADP+ <=> 4-Phospho-L-aspartate + NADPH + H+ (R02291, EC 1.2.1.11). Catalysed by aspartate-semialdehyde dehydrogenase: asd2 (Mal4_31010).
(3) L-Aspartate 4-semialdehyde <=> L-Homoserine. L-Homoserine + NAD+ <=> L-Aspartate 4-semialdehyde + NADH + H+ (R01773, EC 1.1.1.3). Catalysed by homoserine dehydrogenase: hom (Mal4_25220). Alternatively: L-Homoserine + NADP+ <=> L-Aspartate 4-semialdehyde + NADPH + H+ (R01775, EC 1.1.1.3). Catalysed by homoserine dehydrogenase: hom.
(4) L-Homoserine => O-Phospho-L-homoserine. Reaction R01771. No gene is listed for this step.
(5) O-Phospho-L-homoserine => L-Threonine. O-Phospho-L-homoserine + H2O <=> L-Threonine + Orthophosphate (R01466, EC 4.2.3.1). Catalysed by threonine synthase: thrC_1 (Mal4_05360), thrC_2 (Mal4_40790), thrC_3 (Mal4_58560).

## Further reactions
* Sarcosine => Glycine. Sarcosine + H2O + Oxygen <=> Glycine + Formaldehyde + Hydrogen peroxide (R00610, EC 1.5.3.1). Catalysed by sarcosine oxidase: soxA (Mal4_18510).
* Glycine <=> L-Serine. 5,10-Methylenetetrahydrofolate + Glycine + H2O <=> Tetrahydrofolate + L-Serine (R00945, EC 2.1.2.1). Catalysed by glycine hydroxymethyltransferase: glyA (Mal4_09180).
* L-2,4-Diaminobutanoate => 1,3-Diaminopropane. L-2,4-Diaminobutanoate <=> 1,3-Diaminopropane + CO2 (R07650, EC 4.1.1.86). Catalysed by L-2,4-diaminobutyrate decarboxylase: ddc_1 (Mal4_07860).
* Glycine <=> L-2-Amino-3-oxobutanoic acid. Acetyl-CoA + Glycine <=> CoA + L-2-Amino-3-oxobutanoic acid (R00371, EC 2.3.1.29). Catalysed by glycine C-acetyltransferase: kbl (Mal4_30040).
* Glycine <=> Glyoxylate. Glycine + 2-Oxoglutarate <=> Glyoxylate + L-Glutamate (R00372, EC 2.6.1.44). Catalysed by alanine-glyoxylate transaminase / serine-glyoxylate transaminase / serine-pyruvate transaminase: pucG (Mal4_34400).
* L-Threonine => L-2-Amino-3-oxobutanoic acid. L-Threonine + NAD+ <=> L-2-Amino-3-oxobutanoic acid + NADH + H+ (R01465, EC 1.1.1.103). Catalysed by threonine 3-dehydrogenase: tdh_2 (Mal4_30030).
* L-Serine <=> Hydroxypyruvate. L-Serine + Pyruvate <=> Hydroxypyruvate + L-Alanine (R00585, EC 2.6.1.51). Catalysed by alanine-glyoxylate transaminase / serine-glyoxylate transaminase / serine-pyruvate transaminase: pucG.
* L-Serine <=> Glycine. L-Serine + Glyoxylate <=> Hydroxypyruvate + Glycine (R00588, EC 2.6.1.45). Catalysed by alanine-glyoxylate transaminase / serine-glyoxylate transaminase / serine-pyruvate transaminase: pucG.
* L-Serine => Phosphatidylserine. CDP-diacylglycerol + L-Serine <=> CMP + Phosphatidylserine (R01800, EC 2.7.8.8). Catalysed by CDP-diacylglycerol---serine O-phosphatidyltransferase: Mal4_26010.
* L-Serine => L-Tryptophan. L-Serine + Indoleglycerol phosphate <=> L-Tryptophan + D-Glyceraldehyde 3-phosphate + H2O (R02722, EC 4.2.1.20). Catalysed by tryptophan synthase alpha chain: trpA (Mal4_42310); tryptophan synthase beta chain: trpB (Mal4_42320).
* D-Glycerate => 2-Phospho-D-glycerate. D-Glycerate + ATP <=> 2-Phospho-D-glycerate + ADP (R08572, EC 2.7.1.165). Catalysed by glycerate 2-kinase: ttuD (Mal4_17590).
* 2-Phospho-D-glycerate <=> 3-Phospho-D-glycerate (R01518, EC 5.4.2.12). Catalysed by 2,3-bisphosphoglycerate-independent phosphoglycerate mutase: Mal4_14480, Mal4_59090.

## Modules complete in this genome
* Serine biosynthesis, glycerate-3P => serine (M00020)
* Glycine cleavage system (M00621)
